4 hydroxyphenylacetate catabolism in Halomonas salina B6
Subsystem of EMBL GEMs Halomonas salina B6, a genome-scale metabolic model of Halomonas salina B6. It holds 7 reactions and 4 genes.
The model file names no subsystems; reactions are grouped by the subsystem or pathway that their identifiers have in BiGG, VMH, KEGG or MetaCyc, so a group may be only a fragment of its pathway.

1. 4 hydroxyphenylacetate 3 monooxygenase FADH2, EC 1.14.14.9
   Flavin adenine dinucleotide reduced + O2 + 4-Hydroxyphenylacetate → Flavin adenine dinucleotide oxidized + H2O + 3-4-Dihydroxyphenylacetate  (cytosol)
   Genes: WP_040183794.1

2. 3 4 dihydroxyphenylacetate 2 3 dioxygenase, EC 1.13.11.15
   O2 + 3-4-Dihydroxyphenylacetate → H+ + 2-Hydroxy-5-carboxymethylmuconate-Semialdehyde  (cytosol)
   Genes: WP_040183214.1

3. 5 carboxymethyl 2 hydroxymuconate delta isomerase, EC 5.3.3.10
   5-Carboxymethyl-2-hydroxymuconate → 5-Carboxy-2-oxohept-3-enedioate  (cytosol)

4. 5 carboxy 2 oxohept 3 enedioate decarboxylation
   H+ + 5-Carboxy-2-oxohept-3-enedioate → CO2 + 2-Hydroxyhepta-2-4-dienedioate  (cytosol)
   Genes: WP_040183956.1

5. 2hh24dd hydratase
   H2O + 2-Hydroxyhepta-2-4-dienedioate → 4-Hydroxy-2-ketopimelate  (cytosol)

6. 4h2kpi Lyase, EC 4.1.2.52
   4-Hydroxy-2-ketopimelate → Pyruvate + Succinic semialdehyde  (cytosol)

7. 4 hydroxyphenylacetate 3 monooxygenase nadh, EC 1.14.14.9
   H+ + Nicotinamide adenine dinucleotide - reduced + O2 + 4-Hydroxyphenylacetate → H2O + Nicotinamide adenine dinucleotide + 3-4-Dihydroxyphenylacetate  (cytosol)
   Genes: WP_040183794.1 or WP_098180610.1